L-tryptophan biosynthesis in Dictyobacter alpinus

Class: Amino-acid biosynthesis. Proteins placed by automatic annotation (unreviewed entries).

Sub-pathway: L-tryptophan from chorismate
Step 1 of 5: anthranilate synthase (EC 4.1.3.27). Genes: trpE (KDA_03120, A0A402B0G4)
  chorismate + L-glutamine = anthranilate + pyruvate + L-glutamate + H(+) [RHEA:21732]
Step 2 of 5: anthranilate phosphoribosyltransferase (EC 2.4.2.18). Genes: trpD (KDA_03140, A0A402B0F9)
  N-(5-phospho-beta-D-ribosyl)anthranilate + diphosphate = 5-phospho-alpha-D-ribose 1-diphosphate + anthranilate [RHEA:11768]
Step 4 of 5: indole-3-glycerol-phosphate synthase (EC 4.1.1.48); phosphoribosylanthranilate isomerase (EC 5.3.1.24). Genes: trpC (KDA_03150, A0A402B0E4)
  1-(2-carboxyphenylamino)-1-deoxy-D-ribulose 5-phosphate + H(+) = (1S,2R)-1-C-(indol-3-yl)glycerol 3-phosphate + CO2 + H2O [RHEA:23476]
  N-(5-phospho-beta-D-ribosyl)anthranilate = 1-(2-carboxyphenylamino)-1-deoxy-D-ribulose 5-phosphate [RHEA:21540]
Step 5 of 5: tryptophan synthase (EC 4.2.1.20). Genes: trpA_1 (KDA_03170, A0A402B0F8), trpB1_1 (KDA_03160, A0A402B0G3), trpB (KDA_52670, A0A402BEH0), trpA_2 (KDA_54990, A0A402BF49), trpB1_2 (KDA_55000, A0A402BFB9)
  (1S,2R)-1-C-(indol-3-yl)glycerol 3-phosphate + L-serine = D-glyceraldehyde 3-phosphate + L-tryptophan + H2O [RHEA:10532]
